Glutathione metabolism in Variibacter gotjawalensis

Class: Sulfur metabolism. Proteins placed by automatic annotation (unreviewed entries).

Member: gamma-glutamyltransferase (EC 2.3.2.2); glutathione gamma-glutamate hydrolase (EC 3.4.19.13). Genes: ywrD_1 (GJW-30_1_00839, A0A0S3PQT2)
  an N-terminal (5-L-glutamyl)-[peptide] + an alpha-amino acid = 5-L-glutamyl amino acid + an N-terminal L-alpha-aminoacyl-[peptide] [RHEA:23904]
  an S-substituted glutathione + H2O = an S-substituted L-cysteinylglycine + L-glutamate [RHEA:59468]
  glutathione + H2O = L-cysteinylglycine + L-glutamate [RHEA:28807]
Member: glutathione gamma-glutamate hydrolase (EC 3.4.19.13); gamma-glutamyltransferase (EC 2.3.2.2). Genes: ggt (GJW-30_1_00661, A0A0S3PQ88)
  an S-substituted glutathione + H2O = an S-substituted L-cysteinylglycine + L-glutamate [RHEA:59468]
  an N-terminal (5-L-glutamyl)-[peptide] + an alpha-amino acid = 5-L-glutamyl amino acid + an N-terminal L-alpha-aminoacyl-[peptide] [RHEA:23904]
  glutathione + H2O = L-cysteinylglycine + L-glutamate [RHEA:28807]
